Cell cycle organisation > mitosis and meiosis > meiotic recombination > meiotic crossover > class II interference-insensitive crossover pathway > MUS81-independent pathway > endonuclease (FAN1)
Calamus simplicifolius, MapMan bin assignment (PLAZA 5.0)

Identifier: 13.3.5.5.2.2.1
Parent bin: Cell cycle organisation > mitosis and meiosis > meiotic recombination > meiotic crossover > class II interference-insensitive crossover pathway > MUS81-independent pathway

Genes assigned to this bin (2):
- CALSI_Maker00015040
- CALSI_Maker00011920
